Pathway: Glutathione metabolism - Nonlabens tegetincola
KEGG pathway nsd00480
Organism: Nonlabens tegetincola (Prokaryotes > Bacteria > Bacteroidota > Nonlabens)
Genes are placed on KEGG's reference pathway by orthology. The organism may not use every step.
Only part of this genome's gene assignments is listed here.
Class: Metabolism > Metabolism of other amino acids

Reactions:
* Cys-Gly => Glycine + L-Cysteine. Cys-Gly + H2O <=> L-Cysteine + Glycine (R00899, EC 3.4.11.2). Catalysed by aminopeptidase N: BST91_07825.
* R-S-Cysteinylglycine => S-Substituted L-cysteine + Glycine. R-S-Cysteinylglycine + H2O <=> S-Substituted L-cysteine + Glycine (R04951, EC 3.4.11.2). Catalysed by aminopeptidase N: BST91_07825.
* NADP+ => NADPH. Isocitrate + NADP+ <=> 2-Oxoglutarate + CO2 + NADPH + H+ (R00267, EC 1.1.1.42). Catalysed by isocitrate dehydrogenase: BST91_06470.
